EMBL GEMs Anditalea andensis LY1: Aromatic Compounds Degradation, B Ketoadipate pathway
Organism: Anditalea andensis LY1
4 reactions and 3 genes.
The model file names no subsystems; reactions are grouped by the subsystem or pathway that their identifiers have in BiGG, VMH, KEGG or MetaCyc, so a group may be only a fragment of its pathway.

- O2 + Catechol => 2 H+ + Cis,cis-Muconate in the cytosol. Catechol 1,2-dioxygenase; (EC 1.13.11.1), no gene assigned.
- H+ + Cis,cis-Muconate <=> Mucolactone in the cytosol. Muconate cycloisomerase (EC 5.5.1.1), encoded by WP_035073076.1 or WP_035073313.1.
- Mucolactone <=> 5-Oxo-4,5-dihydrofuran-2-acetate in the cytosol. Mucolactone isomerase (EC 5.3.3.4), no gene assigned.
- H2O + 5-Oxo-4,5-dihydrofuran-2-acetate => H+ + 3-Oxoadipate in the cytosol. 3-oxoadipate enol-lactone hydrolase (EC 3.1.1.24), encoded by WP_035074977.1.